# Valine, leucine and isoleucine degradation - Nitrosomonas europaea
KEGG pathway neu00280
Organism: Nitrosomonas europaea (Prokaryotes > Bacteria > Betaproteobacteria > Nitrosomonas)
Genes are placed on KEGG's reference pathway by orthology. The organism may not use every step.
Class: Metabolism > Amino acid metabolism

[Reactions]
L-Leucine <=> 4-Methyl-2-oxopentanoate. L-Leucine + 2-Oxoglutarate <=> 4-Methyl-2-oxopentanoate + L-Glutamate (R01090, EC 2.6.1.42). Catalysed by branched-chain amino acid aminotransferase: ilvE (NE1893).
Enzyme N6-(dihydrolipoyl)lysine => Enzyme N6-(lipoyl)lysine. Enzyme N6-(dihydrolipoyl)lysine + NAD+ <=> Enzyme N6-(lipoyl)lysine + NADH + H+ (R07618, EC 1.8.1.4). Catalysed by dihydrolipoyl dehydrogenase: NE2157, lpdA3 (NE2319), NE0774.
3-Methylbutanoyl-CoA => 3-Methylcrotonyl-CoA. 3-Methylbutanoyl-CoA + FAD <=> 3-Methylcrotonyl-CoA + FADH2 (R04095, EC 1.3.8.7). Catalysed by acyl-CoA dehydrogenase: fadE1 (NE2348).
(S)-2-Methylbutanoyl-CoA => 2-Methylbut-2-enoyl-CoA. (S)-2-Methylbutanoyl-CoA + Acceptor <=> 2-Methylbut-2-enoyl-CoA + Reduced acceptor (R03172, EC 1.3.8.7). Catalysed by acyl-CoA dehydrogenase: fadE1.
2-Methylacetoacetyl-CoA => Propanoyl-CoA + Acetyl-CoA. Propanoyl-CoA + Acetyl-CoA <=> CoA + 2-Methylacetoacetyl-CoA (R00927, EC 2.3.1.16). Catalysed by acetyl-CoA acyltransferase: NE1527.
Acetyl-CoA <=> Acetoacetyl-CoA. 2 Acetyl-CoA <=> CoA + Acetoacetyl-CoA (R00238, EC 2.3.1.16, 2.3.1.9). Catalysed by acetyl-CoA C-acetyltransferase: bktB (NE2262); acetyl-CoA acyltransferase: NE1527.
2-Methylpropanoyl-CoA => 2-Methylprop-2-enoyl-CoA. 2-Methylpropanoyl-CoA + Acceptor <=> 2-Methylprop-2-enoyl-CoA + Reduced acceptor (R02661, EC 1.3.8.7). Catalysed by acyl-CoA dehydrogenase: fadE1.
L-Valine <=> 3-Methyl-2-oxobutanoic acid. L-Valine + 2-Oxoglutarate <=> 3-Methyl-2-oxobutanoic acid + L-Glutamate (R01214, EC 2.6.1.42). Catalysed by branched-chain amino acid aminotransferase: ilvE.
L-Isoleucine <=> (S)-3-Methyl-2-oxopentanoic acid. L-Isoleucine + 2-Oxoglutarate <=> (S)-3-Methyl-2-oxopentanoic acid + L-Glutamate (R02199, EC 2.6.1.42). Catalysed by branched-chain amino acid aminotransferase: ilvE.
